Clusters of the STRING functional association network
Organism: Glycine max

Mixed, incl. Metal-nicotianamine transporter YSL-like, and Ureide permease: PIP2-2, I1J5Z9_SOYBN, I1JEE8_SOYBN, I1JYL9_SOYBN, I1K519_SOYBN, I1K9J3_SOYBN, I1KAX7_SOYBN, I1KBN3_SOYBN, I1LEC2_SOYBN, I1M9Z8_SOYBN, I1MLF6_SOYBN, I1N7U4_SOYBN, K7K7T4_SOYBN, K7KP70_SOYBN, K7KU00_SOYBN, K7LY81_SOYBN, K7MMK5_SOYBN
Mixed, incl. Siderophore-dependent iron import into cell, and Ureide permease: I1J5Z9_SOYBN, I1K9J3_SOYBN, I1KAX7_SOYBN, I1KBN3_SOYBN, I1M9Z8_SOYBN, I1MLF6_SOYBN, K7K7T4_SOYBN, K7KP70_SOYBN, K7KU00_SOYBN, K7LY81_SOYBN, K7MMK5_SOYBN
Mixed, incl. Siderophore-dependent iron import into cell, and Ureide permease: I1J5Z9_SOYBN, I1KBN3_SOYBN, I1M9Z8_SOYBN, K7KP70_SOYBN, K7LY81_SOYBN, K7MMK5_SOYBN
Mixed, incl. Megasporogenesis, and CHASE domain: LOC100775662, I1JJP3_SOYBN, I1JNF1_SOYBN, K7M476_SOYBN, K7M498_SOYBN, K7M6Z0_SOYBN
Mixed, incl. Alternative mRNA splicing, via spliceosome, and Regulation of response to water deprivation: LOC100804327, I1LSQ9_SOYBN, K7LI32_SOYBN, K7LKA7_SOYBN, K7LSZ0_SOYBN
Wound-induced protein WI12, and Tryptophan/tyrosine permease family: A0A0R0F3M2, A0A0R0HU33, LOC100782157, SEO-F1, I1JIB7_SOYBN, I1JXY4_SOYBN, I1KBN2_SOYBN, I1LMW8_SOYBN, I1M7N6_SOYBN, I1MYX7_SOYBN, K7M485_SOYBN
Wound-induced protein WI12, and Tryptophan/tyrosine permease family: A0A0R0HU33, I1JXY4_SOYBN, I1KBN2_SOYBN, I1LMW8_SOYBN, I1MYX7_SOYBN
Peroxin 13, and Protein dehydration-induced 19, C-terminal: I1LJM5_SOYBN, I1M073_SOYBN, I1M584_SOYBN, I1MD37_SOYBN, I1N088_SOYBN, I1N7F7_SOYBN
Mostly uncharacterized, incl. Hydroxyphenylpyruvate reductase activity, and F-box/kelch-repeat protein KMD1-4: A0A0R0GIB2, LOC100776384, I1JIF8_SOYBN, I1JNW3_SOYBN, I1JXY3_SOYBN, I1KV96_SOYBN, I1L4T1_SOYBN, I1LCQ9_SOYBN, I1LJ16_SOYBN, I1MCQ6_SOYBN, I1MVC2_SOYBN, I1MZQ0_SOYBN, K7KBD7_SOYBN, K7L5C6_SOYBN
Mixed, incl. F-box/kelch-repeat protein KMD1-4, and Transcription activator GLK1/2-like: I1JNW3_SOYBN, I1KV96_SOYBN, I1L4T1_SOYBN, I1MVC2_SOYBN, K7KBD7_SOYBN
Transmembrane amino acid transporter protein, and ABC transporters in lipid homeostasis: A0A0R0GIB2, LOC100776384, I1JXY3_SOYBN, I1LJ16_SOYBN, K7L5C6_SOYBN
Mixed, incl. Uncharacterised protein family Ycf2, and Protein O-GlcNAc transferase activity: A0A0R0E6Z1, A0A0R0EZR2, A0A0R0FW49, A0A0R0G527, LOC100813850, A0A0R0GJF2, A0A0R0H7F4, LOC100807843, A0A0R0HRV5, A0A0R0I2X1, LOC100819424, A0A0R0I8I3, A0A0R0J1Q4, A0A0R0J711, A0A0R0KGK2, A0A0R0KIC1, A0A0R0LK40, I1JCK3_SOYBN, SPY1, I1JHU7_SOYBN, I1K6A2_SOYBN, I1KG64_SOYBN, I1KPJ2_SOYBN, I1KUM0_SOYBN, I1L3N8_SOYBN, I1L5S5_SOYBN, I1L826_SOYBN, I1LBT2_SOYBN, I1LC11_SOYBN, I1LCY5_SOYBN, I1LNQ5_SOYBN, I1LTR4_SOYBN, I1MIS0_SOYBN, I1MQC0_SOYBN, I1MQW9_SOYBN, I1NBV0_SOYBN, I1NHH8_SOYBN, I1NIK8_SOYBN, K7K0Z6_SOYBN, K7K564_SOYBN, K7K8P1_SOYBN, K7K988_SOYBN, K7KA80_SOYBN, K7KHS6_SOYBN, K7KJZ3_SOYBN, K7LD47_SOYBN, K7LIG5_SOYBN, K7M0R4_SOYBN, K7M6D5_SOYBN, K7MIK6_SOYBN, K7MJZ9_SOYBN, K7MQP9_SOYBN, K7MSG2_SOYBN, K7MY53_SOYBN, K7N4V7_SOYBN
Mixed, incl. Uncharacterised protein family Ycf2, and Protein O-GlcNAc transferase activity: A0A0R0E6Z1, A0A0R0EZR2, A0A0R0FW49, A0A0R0G527, LOC100813850, A0A0R0GJF2, LOC100807843, A0A0R0HRV5, LOC100819424, A0A0R0I8I3, A0A0R0J1Q4, A0A0R0J711, A0A0R0KGK2, A0A0R0KIC1, I1JCK3_SOYBN, SPY1, I1JHU7_SOYBN, I1K6A2_SOYBN, I1KG64_SOYBN, I1KPJ2_SOYBN, I1KUM0_SOYBN, I1L3N8_SOYBN, I1L5S5_SOYBN, I1L826_SOYBN, I1LBT2_SOYBN, I1LC11_SOYBN, I1LCY5_SOYBN, I1LNQ5_SOYBN, I1LTR4_SOYBN, I1MIS0_SOYBN, I1MQC0_SOYBN, I1MQW9_SOYBN, I1NBV0_SOYBN, I1NHH8_SOYBN, I1NIK8_SOYBN, K7K0Z6_SOYBN, K7K564_SOYBN, K7K8P1_SOYBN, K7K988_SOYBN, K7KA80_SOYBN, K7KHS6_SOYBN, K7KJZ3_SOYBN, K7LD47_SOYBN, K7LIG5_SOYBN, K7M0R4_SOYBN, K7M6D5_SOYBN, K7MQP9_SOYBN, K7MSG2_SOYBN, K7MY53_SOYBN, K7N4V7_SOYBN
Mixed, incl. Uncharacterised protein family Ycf2, and Protein O-GlcNAc transferase activity: A0A0R0E6Z1, A0A0R0EZR2, A0A0R0FW49, A0A0R0G527, LOC100813850, A0A0R0GJF2, LOC100807843, A0A0R0HRV5, A0A0R0I8I3, A0A0R0J1Q4, A0A0R0J711, A0A0R0KGK2, A0A0R0KIC1, I1JCK3_SOYBN, SPY1, I1JHU7_SOYBN, I1K6A2_SOYBN, I1KPJ2_SOYBN, I1L5S5_SOYBN, I1LBT2_SOYBN, I1LC11_SOYBN, I1LCY5_SOYBN, I1LNQ5_SOYBN, I1NHH8_SOYBN, I1NIK8_SOYBN, K7K0Z6_SOYBN, K7K564_SOYBN, K7K8P1_SOYBN, K7K988_SOYBN, K7KA80_SOYBN, K7KHS6_SOYBN, K7KJZ3_SOYBN, K7LD47_SOYBN, K7LIG5_SOYBN, K7M6D5_SOYBN, K7MQP9_SOYBN, K7MSG2_SOYBN, K7MY53_SOYBN
Mixed, incl. Uncharacterised protein family Ycf2, and Protein O-GlcNAc transferase activity: A0A0R0E6Z1, A0A0R0EZR2, A0A0R0FW49, A0A0R0G527, LOC100813850, A0A0R0GJF2, LOC100807843, A0A0R0HRV5, A0A0R0J1Q4, A0A0R0J711, A0A0R0KGK2, I1JCK3_SOYBN, SPY1, I1JHU7_SOYBN, I1K6A2_SOYBN, I1KPJ2_SOYBN, I1L5S5_SOYBN, I1LBT2_SOYBN, I1LC11_SOYBN, I1LNQ5_SOYBN, I1NIK8_SOYBN, K7K0Z6_SOYBN, K7KA80_SOYBN, K7KHS6_SOYBN, K7KJZ3_SOYBN, K7LD47_SOYBN, K7MQP9_SOYBN
Mixed, incl. Protein O-GlcNAc transferase activity, and Uncharacterised protein family Ycf2: A0A0R0EZR2, A0A0R0FW49, LOC100813850, LOC100807843, A0A0R0HRV5, A0A0R0J1Q4, A0A0R0J711, A0A0R0KGK2, I1JCK3_SOYBN, SPY1, I1JHU7_SOYBN, I1K6A2_SOYBN, I1KPJ2_SOYBN, I1L5S5_SOYBN, I1LBT2_SOYBN, I1LC11_SOYBN, I1LNQ5_SOYBN, I1NIK8_SOYBN, K7KA80_SOYBN, K7KHS6_SOYBN, K7LD47_SOYBN, K7MQP9_SOYBN
Mixed, incl. Protein O-GlcNAc transferase activity, and Euchromatin binding: A0A0R0EZR2, LOC100813850, LOC100807843, A0A0R0J1Q4, I1JCK3_SOYBN, SPY1, I1JHU7_SOYBN, I1K6A2_SOYBN, I1KPJ2_SOYBN, I1L5S5_SOYBN, I1LBT2_SOYBN, I1LC11_SOYBN, I1LNQ5_SOYBN, I1NIK8_SOYBN, K7KA80_SOYBN, K7KHS6_SOYBN, K7LD47_SOYBN
Mixed, incl. Glycosyl transferase family 41, and KANL3/Tex30, alpha/beta hydrolase-like domain: LOC100807843, I1JCK3_SOYBN, SPY1, I1JHU7_SOYBN, I1K6A2_SOYBN, I1KPJ2_SOYBN, I1L5S5_SOYBN, I1LC11_SOYBN, I1LNQ5_SOYBN, K7KHS6_SOYBN, K7LD47_SOYBN
KANL3/Tex30, alpha/beta hydrolase-like domain, and Microspherule protein 1: I1JCK3_SOYBN, I1K6A2_SOYBN, I1KPJ2_SOYBN, I1LC11_SOYBN, I1LNQ5_SOYBN, K7KHS6_SOYBN
Mixed, incl. Positive regulation of mRNA processing, and Chloroplast rRNA processing: I1J4U7_SOYBN, I1KHP4_SOYBN, I1M4U1_SOYBN, I1M687_SOYBN, I1NAV4_SOYBN, K7MEQ2_SOYBN
Amino acid transporter, transmembrane domain: A0A0R0I8I3, A0A0R0KIC1, I1LCY5_SOYBN, I1NHH8_SOYBN, K7K564_SOYBN, K7K8P1_SOYBN, K7K988_SOYBN, K7LIG5_SOYBN, K7M6D5_SOYBN, K7MSG2_SOYBN, K7MY53_SOYBN
Amino acid transporter, transmembrane domain: A0A0R0I8I3, I1NHH8_SOYBN, K7K564_SOYBN, K7LIG5_SOYBN, K7M6D5_SOYBN, K7MSG2_SOYBN
Mixed, incl. Sin3 complex, and PXA domain: LOC100819424, I1KG64_SOYBN, I1KUM0_SOYBN, I1L3N8_SOYBN, I1L826_SOYBN, I1LTR4_SOYBN, I1MIS0_SOYBN, I1MQC0_SOYBN, I1NBV0_SOYBN, K7M0R4_SOYBN, K7N4V7_SOYBN
Mixed, incl. Sin3 complex, and PXA domain: LOC100819424, I1KG64_SOYBN, I1KUM0_SOYBN, I1L826_SOYBN, I1MIS0_SOYBN, K7N4V7_SOYBN
Transmembrane amino acid transporter protein, and Tryptophan/tyrosine permease family: A0A0R0FMM6, A0A0R0HAV9, A0A0R0LG36, A0A368UGV7, LOC100804353, C6TI13_SOYBN, I1L5X5_SOYBN, I1L5X6_SOYBN, I1N4D6_SOYBN, I1N653_SOYBN, K7LG31_SOYBN, K7MQX7_SOYBN, K7MT59_SOYBN
Mixed, incl. Tryptophan/tyrosine permease family, and Transmembrane amino acid transporter protein: A0A0R0FMM6, A0A368UGV7, C6TI13_SOYBN, I1L5X5_SOYBN, I1N4D6_SOYBN, I1N653_SOYBN
Mixed, incl. Peptidase M10A, catalytic domain, and Transmembrane amino acid transporter protein: A0A0R0G5C4, A0A0R0HNI6, LOC106795184, A0A0R0L902, I1J8F2_SOYBN, LBD9, I1JJV1_SOYBN, I1JTT4_SOYBN, I1JUN4_SOYBN, I1K7F1_SOYBN, I1K896_SOYBN, I1L860_SOYBN, I1LGQ7_SOYBN, I1LLS0_SOYBN, I1M2B4_SOYBN, I1M556_SOYBN, I1M7R0_SOYBN, I1MBA1_SOYBN, I1MYZ7_SOYBN, I1MZV5_SOYBN, I1MZW6_SOYBN, K7K501_SOYBN, K7KEH9_SOYBN, K7KHN9_SOYBN, K7KUC4_SOYBN, K7L1B5_SOYBN, K7LSM4_SOYBN, K7MA07_SOYBN, K7N182_SOYBN
Glycosyltransferase 2-like, and Transmembrane amino acid transporter protein: A0A0R0G5C4, A0A0R0HNI6, LOC106795184, I1JTT4_SOYBN, I1JUN4_SOYBN, I1K7F1_SOYBN, I1K896_SOYBN, I1L860_SOYBN, I1M2B4_SOYBN, I1M556_SOYBN, I1MZW6_SOYBN, K7KHN9_SOYBN, K7LSM4_SOYBN, K7MA07_SOYBN, K7N182_SOYBN
Glycosyltransferase 2-like, and Transmembrane amino acid transporter protein: A0A0R0G5C4, A0A0R0HNI6, I1JTT4_SOYBN, I1JUN4_SOYBN, I1K896_SOYBN, I1L860_SOYBN, I1M2B4_SOYBN, I1M556_SOYBN, K7LSM4_SOYBN, K7MA07_SOYBN
Glycosyltransferase 2-like, and Protein storage vacuole: I1JTT4_SOYBN, I1JUN4_SOYBN, I1L860_SOYBN, I1M2B4_SOYBN, K7MA07_SOYBN
Tryptophan/tyrosine permease family, and Transmembrane amino acid transporter protein: LOC106795184, I1K7F1_SOYBN, I1MZW6_SOYBN, K7KHN9_SOYBN, K7N182_SOYBN
Peptidase M10A, catalytic domain, and Lateral organ boundaries, LOB: I1J8F2_SOYBN, LBD9, I1JJV1_SOYBN, I1LGQ7_SOYBN, I1LLS0_SOYBN, I1M7R0_SOYBN, I1MBA1_SOYBN, I1MYZ7_SOYBN, I1MZV5_SOYBN, K7K501_SOYBN, K7KEH9_SOYBN, K7KUC4_SOYBN, K7L1B5_SOYBN
Peptidase M10A, catalytic domain, and Methyltransferase domain: I1M7R0_SOYBN, I1MYZ7_SOYBN, K7KEH9_SOYBN, K7KUC4_SOYBN, K7L1B5_SOYBN
Peptidase M10A, catalytic domain, and Lignin metabolic process: I1J8F2_SOYBN, I1JJV1_SOYBN, I1LGQ7_SOYBN, I1MBA1_SOYBN, K7K501_SOYBN
Protein EXORDIUM-like, and ALOG family: C6SXW0_SOYBN, I1K9W9_SOYBN, I1KSE3_SOYBN, I1M309_SOYBN, I1MAV8_SOYBN, K7KJ93_SOYBN
Mixed, incl. Neutral amino acid transmembrane transporter activity, and Pentose transmembrane transport: A0A0R0EI54, A0A0R0GKF6, A0A0R0KCW6, C6T7X5_SOYBN, I1JJR6_SOYBN, I1K492_SOYBN, I1KDD3_SOYBN, I1L617_SOYBN, I1LF77_SOYBN, I1LT42_SOYBN, I1MI11_SOYBN, I1NF67_SOYBN, I1NFQ3_SOYBN, K7L6A1_SOYBN, K7LLP9_SOYBN, K7LLQ0_SOYBN, K7LYQ6_SOYBN, K7MUP1_SOYBN
Alanine transport, and PcG protein complex: A0A0R0EI54, I1K492_SOYBN, K7L6A1_SOYBN, K7LLP9_SOYBN, K7LLQ0_SOYBN, K7LYQ6_SOYBN
Tryptophan transport, and C-terminus of AA_permease: A0A0R0KCW6, C6T7X5_SOYBN, I1JJR6_SOYBN, I1L617_SOYBN, K7MUP1_SOYBN
Mixed, incl. Transmembrane amino acid transporter protein: A0A0R0FA75, A0A0R0FC90, A0A0R0JXR5, I1JZK1_SOYBN, K7KMU6_SOYBN, K7M3L0_SOYBN
Protein BRANCHLESS TRICHOME-like, and Myb family transcription factor HRS1-like: I1JJ88_SOYBN, I1JW88_SOYBN, I1K1C4_SOYBN, I1KEY5_SOYBN, BZIP64, I1M106_SOYBN, I1MUC8_SOYBN, I1NID9_SOYBN, K7K8I7_SOYBN, K7KHM7_SOYBN, K7KSI9_SOYBN, K7L3W7_SOYBN, K7LA42_SOYBN, K7LB60_SOYBN, K7MAR6_SOYBN, K7MAT9_SOYBN, K7MJF4_SOYBN, K7MQW8_SOYBN
